Organism: Pseudomyxococcus hansupus. Proteins placed by automatic annotation (unreviewed entries).

Sub-pathway: D-ribose 5-phosphate from D-ribulose 5-phosphate (non-oxidative stage)
Step 1 of 1: ribose-5-phosphate isomerase (EC 5.3.1.6). Genes: rpiA (A176_001462, A0A0H4WTA5)
  aldehydo-D-ribose 5-phosphate = D-ribulose 5-phosphate [RHEA:14657]

Sub-pathway: D-glyceraldehyde 3-phosphate and beta-D-fructose 6-phosphate from D-ribose 5-phosphate and D-xylulose 5-phosphate (non-oxidative stage)
Step 2 of 3: transaldolase (EC 2.2.1.2). Genes: tal (A176_000974, A0A0H4X8A6), tal (A176_003864, A0A0H4XFI6)
  D-sedoheptulose 7-phosphate + D-glyceraldehyde 3-phosphate = D-erythrose 4-phosphate + beta-D-fructose 6-phosphate [RHEA:17053]

Sub-pathway: D-ribulose 5-phosphate from D-glucose 6-phosphate (oxidative stage)
Step 1 of 3: glucose-6-phosphate dehydrogenase (NADP(+)) (EC 1.1.1.49); glucose-6-phosphate dehydrogenase [NAD(P)(+)] (EC 1.1.1.363). Genes: zwf (A176_006024, A0A0H4XLH3)
  D-glucose 6-phosphate + NADP(+) = 6-phospho-D-glucono-1,5-lactone + NADPH + H(+) [RHEA:15841]
Step 2 of 3: 6-phosphogluconolactonase (EC 3.1.1.31). Genes: pgl (A176_006025, A0A0H4X5H5)
  6-phospho-D-glucono-1,5-lactone + H2O = 6-phospho-D-gluconate + H(+) [RHEA:12556]
Step 3 of 3: phosphogluconate dehydrogenase (NADP(+)-dependent, decarboxylating) (EC 1.1.1.44). Genes: A176_006026 (A0A0H4X1T3)
  6-phospho-D-gluconate + NADP(+) = D-ribulose 5-phosphate + CO2 + NADPH [RHEA:10116]

Pathway: pentose phosphate pathway (carbohydrate degradation) in Pseudomyxococcus hansupus.
